Organism: Oropetium thomaeum
Source: MapMan bin assignment (PLAZA 5.0)

Genes assigned to this bin (3):
- Ot_Chr3_gn34147
- Ot_Chr1_g14193
- Ot_Chr1_g21068

MapMan bin: Protein biosynthesis > aminoacyl-tRNA synthetase activities > glutamate-tRNA ligase
Identifier: 17.2.7
Parent bin: Protein biosynthesis > aminoacyl-tRNA synthetase activities
